Organism: Providencia burhodogranariea DSM 19968. Proteins placed by automatic annotation (unreviewed entries).

Sub-pathway: D-alanine from L-alanine
Step 1 of 1: alanine racemase (EC 5.1.1.1). Genes: alr (OOA_19239, K8VY05), OOA_04807 (K8WUP1)
  L-alanine = D-alanine [RHEA:20249]

Pathway: D-alanine biosynthesis (amino-acid biosynthesis) in Providencia burhodogranariea DSM 19968.
